# Protein homeostasis > proteolysis > cysteine-type peptidase activities > C13-class asparaginyl endopeptidase (Legumain)

Organism: Carpinus fangiana
Source: MapMan bin assignment (PLAZA 5.0)

Genes assigned to this bin (3):
- Cfa003429
- Cfa012780
- Cfa017931

Identifier: 19.4.1.3
Parent bin: Protein homeostasis > proteolysis > cysteine-type peptidase activities
